Oxidative Phosphorylation in Halomonas muralis DSM 14789
Subsystem of EMBL GEMs Halomonas muralis DSM 14789, a genome-scale metabolic model of Halomonas muralis DSM 14789. It holds 31 reactions and 65 genes.
The model file names no subsystems; reactions are grouped by the subsystem or pathway that their identifiers have in BiGG, VMH, KEGG or MetaCyc, so a group may be only a fragment of its pathway.

- ADP [cytosol] + Phosphate [cytosol] + 4 H+ [periplasm] → ATP [cytosol] + 3 H+ [cytosol] + H2O [cytosol]. ATP synthase (four protons for one ATP) (periplasm) (EC 3.6.3.14), encoded by WP_011508579.1 and WP_089727863.1 and WP_089727865.1 and WP_089727867.1 and WP_089727869.1 and WP_089727871.1 and WP_089727873.1 and WP_089727875.1.
- 2 H+ [cytosol] + 0.5 O2 [cytosol] + Ubiquinol-8 [cytosol] → H2O [cytosol] + Ubiquinone-8 [cytosol] + 2 H+ [periplasm]. Cytochrome oxidase bd (ubiquinol-8: 2 protons) (periplasm), encoded by WP_089725283.1 and WP_089725285.1.
- 2.5 H+ [cytosol] + 0.5 O2 [cytosol] + Ubiquinol-8 [cytosol] → H2O [cytosol] + Ubiquinone-8 [cytosol] + 2.5 H+ [extracellular space]. Cytochrome oxidase bo3 (ubiquinol-8: 2.5 protons), encoded by WP_089726289.1 and WP_089726291.1 and WP_089726293.1 and WP_089726296.1.
- 4 H+ [cytosol] + 0.5 O2 [cytosol] + Ubiquinol-8 [cytosol] → H2O [cytosol] + Ubiquinone-8 [cytosol] + 4 H+ [periplasm]. Cytochrome oxidase bo3 (ubiquinol-8: 4 protons) (periplasm), encoded by WP_089726289.1 and WP_089726291.1 and WP_089726293.1 and WP_089726296.1.
- Glycerol 3-phosphate + Ubiquinone-8 → Dihydroxyacetone phosphate + Ubiquinol-8 in the cytosol. Glycerol-3-phosphate dehydrogenase (ubiquinone-8), encoded by WP_089725010.1.
- L-Lactate + Ubiquinone-8 → Pyruvate + Ubiquinol-8 in the cytosol. L-Lactate dehydrogenase (ubiquinone) (EC 1.1.2.3), encoded by WP_089730824.1 or (WP_089727537.1 and WP_089727539.1 and WP_089727541.1).
- H2O + Pyruvate + Ubiquinone-8 → Acetate + CO2 + Ubiquinol-8 in the cytosol. Pyruvate oxidase, encoded by WP_089725424.1.
- 4 H+ [cytosol] + Nicotinamide adenine dinucleotide - reduced [cytosol] + Ubiquinone-8 [cytosol] → Nicotinamide adenine dinucleotide [cytosol] + Ubiquinol-8 [cytosol] + 3 H+ [periplasm]. NADH dehydrogenase (ubiquinone-8 & 3 protons) (periplasm) (EC 1.6.5.3), encoded by WP_089729554.1 and WP_089729556.1 and WP_089729558.1 and WP_089729560.1 and WP_089729562.1 and WP_089729565.1 and WP_089729568.1 and WP_089729570.1 and WP_089729571.1 and WP_089729572.1 and WP_089729573.1 and WP_089729575.1 and WP_089729743.1.
- H+ + Nicotinamide adenine dinucleotide - reduced + Ubiquinone-8 → Nicotinamide adenine dinucleotide + Ubiquinol-8 in the cytosol. NADH dehydrogenase (ubiquinone-8 ), encoded by WP_089730672.1.
- H+ + Nicotinamide adenine dinucleotide phosphate - reduced + Ubiquinone-8 → Nicotinamide adenine dinucleotide phosphate + Ubiquinol-8 in the cytosol. NADPH Quinone Reductase (Ubiquinone-8), encoded by WP_089726206.1 or WP_089728909.1.
- Nicotinamide adenine dinucleotide + Nicotinamide adenine dinucleotide phosphate - reduced → Nicotinamide adenine dinucleotide - reduced + Nicotinamide adenine dinucleotide phosphate in the cytosol. NAD transhydrogenase (EC 1.6.1.3), encoded by WP_089728426.1 or (WP_089730263.1 and WP_089730264.1).
- 2 H+ [cytosol] + Nitrate [cytosol] + Ubiquinol-8 [cytosol] → H2O [cytosol] + Nitrite [cytosol] + Ubiquinone-8 [cytosol] + 2 H+ [extracellular space]. Nitrate reductase (Ubiquinol-8), encoded by WP_089730496.1 and WP_089730497.1 and WP_089730498.1 and WP_089730558.1.
- 5 H+ + 3 Nicotinamide adenine dinucleotide - reduced + Nitrite → 2 H2O + 3 Nicotinamide adenine dinucleotide + Ammonium in the cytosol. Nitrite Reductase (NADH) (EC 1.7.1.4), encoded by WP_089726060.1 and WP_089726062.1.
- 2 H+ [cytosol] + Nitrate [cytosol] + Ubiquinol-8 [cytosol] → H2O [cytosol] + Nitrite [cytosol] + Ubiquinone-8 [cytosol] + 2 H+ [periplasm]. Nitrate reductase (Ubiquinol-8) (periplasm), encoded by WP_089730496.1 and WP_089730497.1 and WP_089730498.1 and WP_089730558.1.
- H+ + Nicotinamide adenine dinucleotide phosphate - reduced + Ubiquinone → Nicotinamide adenine dinucleotide phosphate + Ubiquinol in the cytosol. QRr, encoded by WP_089730362.1.
- Ubiquinone-8 + Succinate → Fumarate + Ubiquinol-8 in the cytosol. Succinate dehydrogenase (irreversible), encoded by WP_089724477.1 and WP_089724479.1 and WP_089724481.1 and WP_089725909.1.
- Ubiquinol-8 [cytosol] + Tetrathionate [periplasm] → Ubiquinone-8 [cytosol] + 2 H+ [periplasm] + 2 Thiosulfate [periplasm]. Tetrathionate Dehydrogenase ubiquinone 8  periplasm, no gene assigned.
- Nicotinamide adenine dinucleotide - reduced [cytosol] + Nicotinamide adenine dinucleotide phosphate [cytosol] + 2 H+ [extracellular space] → 2 H+ [cytosol] + Nicotinamide adenine dinucleotide [cytosol] + Nicotinamide adenine dinucleotide phosphate - reduced [cytosol]. NAD(P) transhydrogenase (EC 1.6.1.1), encoded by WP_089730263.1 and WP_089730264.1.
- Nicotinamide adenine dinucleotide - reduced [cytosol] + Nicotinamide adenine dinucleotide phosphate [cytosol] + 2 H+ [periplasm] → 2 H+ [cytosol] + Nicotinamide adenine dinucleotide [cytosol] + Nicotinamide adenine dinucleotide phosphate - reduced [cytosol]. NAD(P) transhydrogenase (periplasm) (EC 1.6.1.1), encoded by WP_089730263.1 and WP_089730264.1.
- H+ + Nicotinamide adenine dinucleotide phosphate - reduced + Oxidized thioredoxin → Nicotinamide adenine dinucleotide phosphate + Reduced thioredoxin in the cytosol. Thioredoxin reductase (NADPH) (EC 1.8.1.9), encoded by WP_089730354.1 or WP_089730652.1 or (WP_089728110.1 and WP_089730652.1) or (WP_089730354.1 and WP_089730652.1).
- 0.5 O2 + 2 Ferrocytochrome c C42H53FeN8O6S2 → H2O + 2 Ferricytochrome c in the cytosol. CYO1b, encoded by (WP_089725309.1 and WP_089725311.1 and WP_089725313.1 and WP_089725975.1) or (WP_089726807.1 and WP_089726809.1 and WP_089726811.1 and WP_089726813.1).
- 2 H+ [cytosol] + Ubiquinol-8 [cytosol] + 2 Ferricytochrome c [cytosol] → Ubiquinone-8 [cytosol] + 2 H+ [periplasm] + 2 Ferrocytochrome c C42H53FeN8O6S2 [cytosol]. CYO1 KT, encoded by WP_089728117.1 and WP_089728118.1 and WP_089728119.1.
- 2-Demethylmenaquinol 8 [cytosol] + Dimethyl sulfoxide [periplasm] → 2-Demethylmenaquinone 8 [cytosol] + Dimethyl sulfide [periplasm] + H2O [periplasm]. Dimethyl sulfoxide reductase (Demethylmenaquinol 8) (periplasm), no gene assigned.
- 2-Demethylmenaquinone 8 + H+ + Nicotinamide adenine dinucleotide - reduced → 2-Demethylmenaquinol 8 + Nicotinamide adenine dinucleotide in the cytosol. NADH dehydrogenase (demethylmenaquinone-8 & 0 protons), encoded by WP_089730672.1.
- 2-Demethylmenaquinol 8 [cytosol] + H+ [periplasm] + Trimethylamine N-oxide [periplasm] → 2-Demethylmenaquinone 8 [cytosol] + H2O [periplasm] + Trimethylamine [periplasm]. Trimethylamine N-oxide reductase (demethylmenaquinol 8) (periplasm), no gene assigned.
- 2-Demethylmenaquinone 8 + H+ + Nicotinamide adenine dinucleotide phosphate - reduced → 2-Demethylmenaquinol 8 + Nicotinamide adenine dinucleotide phosphate in the cytosol. NADPH Quinone Reductase (2-Demethylmenaquinone-8), encoded by WP_089726206.1.
- L-Lactate + Menaquinone 8 → Menaquinol 8 + Pyruvate in the cytosol. L-Lactate dehydrogenase (menaquinone) (EC 1.1.2.3), encoded by WP_089730824.1 or (WP_089727537.1 and WP_089727539.1 and WP_089727541.1).
- 2 H+ [cytosol] + Menaquinol 8 [cytosol] + Nitrate [cytosol] → H2O [cytosol] + Menaquinone 8 [cytosol] + Nitrite [cytosol] + 2 H+ [extracellular space]. Nitrate reductase (Menaquinol-8), encoded by WP_089730496.1 and WP_089730497.1 and WP_089730498.1 and WP_089730558.1.
- H+ + Menaquinone 8 + Nicotinamide adenine dinucleotide - reduced → Menaquinol 8 + Nicotinamide adenine dinucleotide in the cytosol. NADH dehydrogenase (menaquinone-8 & 0 protons), encoded by WP_089724300.1 or WP_089730672.1.
- 2 H+ [cytosol] + Menaquinol 8 [cytosol] + Nitrate [cytosol] → H2O [cytosol] + Menaquinone 8 [cytosol] + Nitrite [cytosol] + 2 H+ [periplasm]. Nitrate reductase (Menaquinol-8) (periplasm), encoded by WP_089730496.1 and WP_089730497.1 and WP_089730498.1 and WP_089730558.1.
- H+ + Menaquinone 8 + Nicotinamide adenine dinucleotide phosphate - reduced → Menaquinol 8 + Nicotinamide adenine dinucleotide phosphate in the cytosol. NADPH Quinone Reductase (Menaquinone-8), encoded by WP_089724300.1 or WP_089726206.1.

Genes: WP_011508579.1, WP_089727863.1, WP_089727865.1, WP_089727867.1, WP_089727869.1, WP_089727871.1, WP_089727873.1, WP_089727875.1, WP_089725309.1, WP_089725311.1, WP_089725313.1, WP_089725975.1, WP_089726807.1, WP_089726809.1, WP_089726811.1, WP_089726813.1, WP_089728117.1, WP_089728118.1, WP_089728119.1, WP_089725283.1, WP_089725285.1, WP_089726289.1, WP_089726291.1, WP_089726293.1, WP_089726296.1, WP_089725010.1, WP_089730824.1, WP_089727537.1, WP_089727539.1, WP_089727541.1, WP_089724300.1, WP_089730672.1, WP_089729554.1, WP_089729556.1, WP_089729558.1, WP_089729560.1, WP_089729562.1, WP_089729565.1, WP_089729568.1, WP_089729570.1, WP_089729571.1, WP_089729572.1, WP_089729573.1, WP_089729575.1, WP_089729743.1, WP_089726206.1, WP_089728909.1, WP_089728426.1, WP_089730263.1, WP_089730264.1, WP_089730496.1, WP_089730497.1, WP_089730498.1, WP_089730558.1, WP_089726060.1, WP_089726062.1, WP_089725424.1, WP_089730362.1, WP_089724477.1, WP_089724479.1, WP_089724481.1, WP_089725909.1, WP_089730354.1, WP_089730652.1, WP_089728110.1